UDP-alpha-D-glucuronate biosynthesis in Conexibacter woesei DSM 14684

Class: Nucleotide-sugar biosynthesis. Proteins placed by automatic annotation (unreviewed entries).

Sub-pathway: UDP-alpha-D-glucuronate from UDP-alpha-D-glucose
Step 1 of 1: UDP-glucose 6-dehydrogenase (EC 1.1.1.22). Genes: Cwoe_4614 (D3F932)
  UDP-alpha-D-glucose + 2 NAD(+) + H2O = UDP-alpha-D-glucuronate + 2 NADH + 3 H(+) [RHEA:23596]
